Organism: Arabidopsis thaliana
Source: MapMan bin assignment (PLAZA 5.0)

Genes assigned to this bin (1):
- RFC3

MapMan bin: Cell cycle organisation > DNA replication > elongation > DNA-tracking platform > PCNA sliding clamp loader complex > component RFC5
Identifier: 13.2.3.4.2.5
Parent bin: Cell cycle organisation > DNA replication > elongation > DNA-tracking platform > PCNA sliding clamp loader complex
